Tyrosine metabolism in Leptospira interrogans serovar Lai str 56601
Subsystem of EMBL GEMs Leptospira interrogans serovar Lai str 56601, a genome-scale metabolic model of Leptospira interrogans serovar Lai str 56601. It holds 3 reactions and 1 gene.
The model file names no subsystems; reactions are grouped by the subsystem or pathway that their identifiers have in BiGG, VMH, KEGG or MetaCyc, so a group may be only a fragment of its pathway.

- H2O + NAD+ + 2-Hydroxy-5-carboxymethylmuconate-Semialdehyde -> 2 H+ + NADH + 5-Carboxymethyl-2-hydroxymuconate in the cytosol. 4 carboxy 2 hydroxymuconate 6 semialdehyde dehydrogenase (EC 1.2.1.60), no gene assigned.
- 5-Carboxymethyl-2-hydroxymuconate -> 5-Carboxy-2-oxohept-3-enedioate in the cytosol. 5 carboxymethyl 2 hydroxymuconate delta isomerase (EC 5.3.3.10), no gene assigned.
- 2-Hydroxyhepta-2-4-dienedioate <-> 2-Oxohept-3-ene-1,7-dioate in the cytosol. 2-hydroxyhepta-2,4-diene-1,7-dioate isomerase, encoded by NP_711255.1.